Clusters of the STRING functional association network
Organism: Actinomadura madurae
Each line gives the genes, then the name.

glpK (Glycerol kinase); SFO69009.1 (Putative serine protease PepD); SFP50474.1 (Putative serine protease PepD); SFP42606.1 (Proteasome lid subunit RPN8/RPN11, contains Jab1/MPN metalloenzyme (JA); prcB-2 (Proteasome beta subunit); SFQ03903.1 (Colicin V production protein); SFQ46668.1 (Serine protease, S1-C subfamily, contains C-terminal PDZ domain) -> Peptidase S1C, and Proteasome B-type subunit
pafA (Proteasome accessory factor A); prcA (Proteasome alpha subunit); prcB (Proteasome endopeptidase complex, beta component Threonine peptidase. ); pup (Prokaryotic ubiquitin-like protein Pup); arc (Proteasome-associated ATPase) -> Proteasomal protein catabolic process
SFN55559.1 (AAA+-type ATPase, SpoVK/Ycf46/Vps4 family); SFN90886.1 (AAA+-type ATPase, SpoVK/Ycf46/Vps4 family); SFN97884.1 (ABC-type multidrug transport system, ATPase and permease component); SFN97911.1 (ABC-type multidrug transport system, ATPase and permease component); SFO37222.1 (Putative ABC transport system ATP-binding protein); SFO37236.1 (ATP-binding cassette, subfamily C); SFP61533.1 (ATP-binding cassette, subfamily C); SFP61561.1 (Putative ABC transport system ATP-binding protein); SFP93453.1 (ATP-binding cassette, subfamily B); SFQ11700.1 (Type VII secretion AAA-ATPase EccA); SFQ20577.1 (AAA+-type ATPase, SpoVK/Ycf46/Vps4 family) -> ABC transporter transmembrane region, and CbxX/CfxQ
SFN55559.1 (AAA+-type ATPase, SpoVK/Ycf46/Vps4 family); SFN97884.1 (ABC-type multidrug transport system, ATPase and permease component); SFN97911.1 (ABC-type multidrug transport system, ATPase and permease component); SFP61533.1 (ATP-binding cassette, subfamily C); SFQ11700.1 (Type VII secretion AAA-ATPase EccA) -> CbxX/CfxQ, and ABC transporter transmembrane region
SFN98923.1 (8-oxo-dGTP pyrophosphatase MutT, NUDIX family); SFO11736.1 (Diadenosine tetraphosphate (Ap4A) hydrolase); SFO67659.1 (Protein of unknown function); SFO78601.1 (Exoribonuclease R); SFO74156.1 (Histidine triad (HIT) family protein); SFP07219.1 (Diadenosine tetraphosphate (Ap4A) hydrolase); murI (Glutamate racemase); SFP42771.1 (Ribonuclease BN, tRNA processing enzyme); rph (Ribonuclease PH); SFP42827.1 (XTP/dITP diphosphohydrolase); SFP42864.1 (Translation initiation factor IF-2); SFP42891.1 (RNA polymerase sigma-70 factor, sigma-E family); SFP42917.1 (Hypothetical protein); nnrE (yjeF C-terminal region, hydroxyethylthiazole kinase-related/yjeF N-ter); SFP73630.1 (ADP-ribose pyrophosphatase YjhB, NUDIX family); SFP89957.1 (8-oxo-dGTP diphosphatase); SFQ10081.1 (Type I phosphodiesterase / nucleotide pyrophosphatase); SFQ25754.1 (Superfamily II DNA and RNA helicase) -> Mixed, incl. HIT-like superfamily, and RNA catabolic process
SFN98923.1 (8-oxo-dGTP pyrophosphatase MutT, NUDIX family); SFO11736.1 (Diadenosine tetraphosphate (Ap4A) hydrolase); SFO67659.1 (Protein of unknown function); SFO78601.1 (Exoribonuclease R); SFO74156.1 (Histidine triad (HIT) family protein); SFP07219.1 (Diadenosine tetraphosphate (Ap4A) hydrolase); nnrE (yjeF C-terminal region, hydroxyethylthiazole kinase-related/yjeF N-ter); SFP73630.1 (ADP-ribose pyrophosphatase YjhB, NUDIX family); SFP89957.1 (8-oxo-dGTP diphosphatase); SFQ10081.1 (Type I phosphodiesterase / nucleotide pyrophosphatase); SFQ25754.1 (Superfamily II DNA and RNA helicase) -> Mixed, incl. HIT-like superfamily, and Type I phosphodiesterase / nucleotide pyrophosphatase
SFO67659.1 (Protein of unknown function); SFO78601.1 (Exoribonuclease R); nnrE (yjeF C-terminal region, hydroxyethylthiazole kinase-related/yjeF N-ter); SFP73630.1 (ADP-ribose pyrophosphatase YjhB, NUDIX family); SFP89957.1 (8-oxo-dGTP diphosphatase); SFQ25754.1 (Superfamily II DNA and RNA helicase) -> Mixed, incl. Response to cold, and Phosphomethylpyrimidine kinase
murI (Glutamate racemase); SFP42771.1 (Ribonuclease BN, tRNA processing enzyme); rph (Ribonuclease PH); SFP42827.1 (XTP/dITP diphosphohydrolase); SFP42864.1 (Translation initiation factor IF-2); SFP42891.1 (RNA polymerase sigma-70 factor, sigma-E family); SFP42917.1 (Hypothetical protein) -> Mixed, incl. Asp/Glu racemase, and PNPase/RNase PH domain superfamily
recA (RecA protein); SFN13673.1 (DNA polymerase III, delta subunit); dnaG (DNA primase); SFN18082.1 (Protein of unknown function); SFN18903.1 (DNA polymerase-3 subunit epsilon); priA (Replication restart DNA helicase PriA); dinB (DNA polymerase-4); SFN23188.1 (DNA polymerase-3 subunit alpha); polA (DNA polymerase I); SFN54964.1 (Calcineurin-like phosphoesterase); sbcD (Exodeoxyribonuclease I subunit D); SFN57012.1 (Exonuclease SbcC); dnaE2 (Error-prone DNA polymerase); SFN66451.1 (Protein ImuB); SFN66490.1 (Hypothetical protein); SFN89869.1 (ATPase family associated with various cellular activities (AAA)); SFO15171.1 (DNA polymerase III, delta prime subunit); topA (DNA topoisomerase I); SFO08419.1 (DNA polymerase-3 subunit epsilon); SFO32574.1 (Hypothetical protein); SFO32617.1 (Hypothetical protein); dinB-2 (DNA polymerase-4); polA-2 (DNA polymerase I); SFO67599.1 (ATP-dependent DNA helicase, Rep family); SFO67851.1 (PD-(D/E)XK nuclease superfamily protein); SFO67871.1 (Superfamily I DNA or RNA helicase); SFO74611.1 (Hypothetical protein); SFO78557.1 (5'-3' exonuclease); SFO88248.1 (Error-prone DNA polymerase); SFO89029.1 (Single-strand DNA-binding protein); lexA (SOS-response transcriptional repressor, LexA); SFP03163.1 (ATP-dependent DNA helicase RecQ); SFP05712.1 (DNA polymerase III, alpha subunit); SFP09503.1 (Hypothetical protein); dinB-3 (DNA polymerase-4); SFP75939.1 (DNA helicase-2 / ATP-dependent DNA helicase PcrA); dnaX (DNA polymerase-3 subunit gamma/tau); SFQ07082.1 (DNA polymerase III, beta subunit); SFQ07637.1 (Replicative DNA helicase); SFQ07810.1 (Single-strand binding protein); SFQ04945.1 (Histidine kinase-, DNA gyrase B-, and HSP90-like ATPase); SFQ10285.1 (ATP-dependent DNA helicase RecQ); lexA-2 (Repressor LexA); SFQ24283.1 (DNA polymerase III, beta subunit); SFQ40105.1 (Hypothetical protein) -> DNA replication, and Mismatch repair
recA (RecA protein); SFN13673.1 (DNA polymerase III, delta subunit); dnaG (DNA primase); SFN18082.1 (Protein of unknown function); SFN18903.1 (DNA polymerase-3 subunit epsilon); priA (Replication restart DNA helicase PriA); SFN23188.1 (DNA polymerase-3 subunit alpha); polA (DNA polymerase I); SFN54964.1 (Calcineurin-like phosphoesterase); sbcD (Exodeoxyribonuclease I subunit D); SFN57012.1 (Exonuclease SbcC); SFN89869.1 (ATPase family associated with various cellular activities (AAA)); SFO15171.1 (DNA polymerase III, delta prime subunit); topA (DNA topoisomerase I); SFO08419.1 (DNA polymerase-3 subunit epsilon); SFO32574.1 (Hypothetical protein); SFO32617.1 (Hypothetical protein); polA-2 (DNA polymerase I); SFO67599.1 (ATP-dependent DNA helicase, Rep family); SFO67851.1 (PD-(D/E)XK nuclease superfamily protein); SFO67871.1 (Superfamily I DNA or RNA helicase); SFO74611.1 (Hypothetical protein); SFO78557.1 (5'-3' exonuclease); SFO88248.1 (Error-prone DNA polymerase); SFO89029.1 (Single-strand DNA-binding protein); SFP03163.1 (ATP-dependent DNA helicase RecQ); SFP05712.1 (DNA polymerase III, alpha subunit); SFP09503.1 (Hypothetical protein); dinB-3 (DNA polymerase-4); SFP75939.1 (DNA helicase-2 / ATP-dependent DNA helicase PcrA); dnaX (DNA polymerase-3 subunit gamma/tau); SFQ07082.1 (DNA polymerase III, beta subunit); SFQ07637.1 (Replicative DNA helicase); SFQ07810.1 (Single-strand binding protein); SFQ04945.1 (Histidine kinase-, DNA gyrase B-, and HSP90-like ATPase); SFQ10285.1 (ATP-dependent DNA helicase RecQ); SFQ24283.1 (DNA polymerase III, beta subunit); SFQ40105.1 (Hypothetical protein) -> Mismatch repair, and DNA-templated DNA replication
recA (RecA protein); SFN18903.1 (DNA polymerase-3 subunit epsilon); polA (DNA polymerase I); SFN54964.1 (Calcineurin-like phosphoesterase); sbcD (Exodeoxyribonuclease I subunit D); SFN57012.1 (Exonuclease SbcC); SFN89869.1 (ATPase family associated with various cellular activities (AAA)); topA (DNA topoisomerase I); SFO32574.1 (Hypothetical protein); SFO32617.1 (Hypothetical protein); polA-2 (DNA polymerase I); SFO67599.1 (ATP-dependent DNA helicase, Rep family); SFO67851.1 (PD-(D/E)XK nuclease superfamily protein); SFO67871.1 (Superfamily I DNA or RNA helicase); SFO78557.1 (5'-3' exonuclease); SFP03163.1 (ATP-dependent DNA helicase RecQ); SFP09503.1 (Hypothetical protein); SFP75939.1 (DNA helicase-2 / ATP-dependent DNA helicase PcrA); SFQ07082.1 (DNA polymerase III, beta subunit); SFQ04945.1 (Histidine kinase-, DNA gyrase B-, and HSP90-like ATPase); SFQ10285.1 (ATP-dependent DNA helicase RecQ); SFQ24283.1 (DNA polymerase III, beta subunit) -> Mixed, incl. Exonuclease activity, and DNA topoisomerase type I (single strand cut, ATP-independent) activity
recA (RecA protein); SFN18903.1 (DNA polymerase-3 subunit epsilon); polA (DNA polymerase I); sbcD (Exodeoxyribonuclease I subunit D); SFN57012.1 (Exonuclease SbcC); topA (DNA topoisomerase I); polA-2 (DNA polymerase I); SFO67599.1 (ATP-dependent DNA helicase, Rep family); SFO67851.1 (PD-(D/E)XK nuclease superfamily protein); SFO67871.1 (Superfamily I DNA or RNA helicase); SFO78557.1 (5'-3' exonuclease); SFP03163.1 (ATP-dependent DNA helicase RecQ); SFP75939.1 (DNA helicase-2 / ATP-dependent DNA helicase PcrA); SFQ07082.1 (DNA polymerase III, beta subunit); SFQ04945.1 (Histidine kinase-, DNA gyrase B-, and HSP90-like ATPase); SFQ10285.1 (ATP-dependent DNA helicase RecQ); SFQ24283.1 (DNA polymerase III, beta subunit) -> Mixed, incl. DExx box DNA helicase domain superfamily, and 5-3 exonuclease
recA (RecA protein); polA (DNA polymerase I); sbcD (Exodeoxyribonuclease I subunit D); SFN57012.1 (Exonuclease SbcC); topA (DNA topoisomerase I); polA-2 (DNA polymerase I); SFO78557.1 (5'-3' exonuclease); SFP03163.1 (ATP-dependent DNA helicase RecQ); SFQ07082.1 (DNA polymerase III, beta subunit); SFQ04945.1 (Histidine kinase-, DNA gyrase B-, and HSP90-like ATPase); SFQ10285.1 (ATP-dependent DNA helicase RecQ); SFQ24283.1 (DNA polymerase III, beta subunit) -> Mixed, incl. 5-3 exonuclease, and RecQ zinc-binding
recA (RecA protein); polA (DNA polymerase I); polA-2 (DNA polymerase I); SFQ07082.1 (DNA polymerase III, beta subunit); SFQ10285.1 (ATP-dependent DNA helicase RecQ); SFQ24283.1 (DNA polymerase III, beta subunit) -> DNA polymerase 1, and DNA clamp superfamily
SFN18903.1 (DNA polymerase-3 subunit epsilon); SFO67599.1 (ATP-dependent DNA helicase, Rep family); SFO67851.1 (PD-(D/E)XK nuclease superfamily protein); SFO67871.1 (Superfamily I DNA or RNA helicase); SFP75939.1 (DNA helicase-2 / ATP-dependent DNA helicase PcrA) -> DExx box DNA helicase domain superfamily
SFN13673.1 (DNA polymerase III, delta subunit); dnaG (DNA primase); priA (Replication restart DNA helicase PriA); SFN23188.1 (DNA polymerase-3 subunit alpha); SFO15171.1 (DNA polymerase III, delta prime subunit); SFO08419.1 (DNA polymerase-3 subunit epsilon); SFO88248.1 (Error-prone DNA polymerase); SFO89029.1 (Single-strand DNA-binding protein); SFP05712.1 (DNA polymerase III, alpha subunit); dnaX (DNA polymerase-3 subunit gamma/tau); SFQ07637.1 (Replicative DNA helicase); SFQ07810.1 (Single-strand binding protein); SFQ40105.1 (Hypothetical protein) -> DNA replication
SFN13673.1 (DNA polymerase III, delta subunit); SFN23188.1 (DNA polymerase-3 subunit alpha); SFO15171.1 (DNA polymerase III, delta prime subunit); SFO08419.1 (DNA polymerase-3 subunit epsilon); dnaX (DNA polymerase-3 subunit gamma/tau) -> DNA polymerase complex, and DNA polymerase III epsilon subunit, exonuclease domain
dnaE2 (Error-prone DNA polymerase); SFN66451.1 (Protein ImuB); SFN66490.1 (Hypothetical protein); dinB-2 (DNA polymerase-4); lexA (SOS-response transcriptional repressor, LexA) -> UmuC domain, and LexA DNA binding domain
SFN07541.1 (ATP-dependent DNA helicase RecG); recX (Regulatory protein); recO (DNA replication and repair protein RecO); uvrB (Excinuclease ABC subunit B); mfd (Transcription-repair coupling factor); xseB (Exodeoxyribonuclease VII small subunit); xseA (Exodeoxyribonuclease VII large subunit); radA (DNA repair protein RadA/Sms); SFO12699.1 (A/G-specific DNA-adenine glycosylase); SFO75149.1 (Excinuclease ABC, A subunit); SFP80092.1 (Excinuclease UvrABC ATPase subunit); uvrC (Excinuclease ABC subunit C); uvrA (Excinuclease ABC subunit A); recR (DNA replication and repair protein RecR); ruvB (Holliday junction DNA helicase subunit RuvB); ruvA (Holliday junction DNA helicase subunit RuvA); ruvC (Holliday junction endonuclease RuvC); SFQ16459.1 (DNA-binding regulatory protein, YebC/PmpR family) -> Mixed, incl. Endodeoxyribonuclease complex, and DNA catabolic process
recX (Regulatory protein); radA (DNA repair protein RadA/Sms); ruvB (Holliday junction DNA helicase subunit RuvB); ruvA (Holliday junction DNA helicase subunit RuvA); ruvC (Holliday junction endonuclease RuvC); SFQ16459.1 (DNA-binding regulatory protein, YebC/PmpR family) -> Mixed, incl. Holliday junction helicase complex, and Regulation of response to stress
uvrB (Excinuclease ABC subunit B); mfd (Transcription-repair coupling factor); SFO75149.1 (Excinuclease ABC, A subunit); SFP80092.1 (Excinuclease UvrABC ATPase subunit); uvrC (Excinuclease ABC subunit C); uvrA (Excinuclease ABC subunit A) -> Excinuclease repair complex
SFN29944.1 (Ferredoxin-NADP reductase); SFN07804.1 (Hemoglobin-like flavoprotein); SFN07828.1 (NAD(P)H-flavin reductase); SFN24240.1 (Glutamate synthase (NADPH/NADH) small chain); SFO13356.1 (Hypothetical protein); SFO37427.1 (Hypothetical protein); SFO53378.1 (Cytochrome P450); SFO57511.1 (Ferredoxin-NADP reductase); SFO57530.1 (Hypothetical protein); SFO67322.1 (Hypothetical protein); SFP34583.1 (Ferredoxin-NADP reductase); SFP58092.1 (Cytochrome P450, family 142, subfamily A, polypeptide 1); SFP92217.1 (Cholesterol oxidase); SFQ22736.1 (Ferredoxin-NADP reductase) -> Oxidoreductase FAD/NAD(P)-binding, and Cytochrome P450, conserved site
SFQ10931.1 (DNA gyrase subunit A); SFQ11145.1 (DNA topoisomerase IV subunit B); dnaA (Chromosomal replication initiator protein); recF (DNA replication and repair protein RecF); gyrB (DNA gyrase subunit B); gyrA (DNA gyrase subunit A) -> DNA negative supercoiling activity, and DNA replication initiation
SFN29944.1 (Ferredoxin-NADP reductase); SFO13356.1 (Hypothetical protein); SFO53378.1 (Cytochrome P450); SFO67322.1 (Hypothetical protein); SFP34583.1 (Ferredoxin-NADP reductase); SFQ22736.1 (Ferredoxin-NADP reductase) -> 2Fe-2S, and Cytochrome P450, conserved site
SFN17385.1 (Bifunctional non-homologous end joining protein LigD); SFN53179.1 (DNA ligase D, polymerase domain-containing protein); SFN53425.1 (ATP-dependent DNA ligase); SFO35084.1 (Bifunctional non-homologous end joining protein LigD); SFO39137.1 (ATP-dependent DNA ligase); SFO59909.1 (DNA ligase D); ku (DNA end-binding protein Ku); SFO68217.1 (Bifunctional non-homologous end joining protein LigD); SFO68236.1 (Bifunctional non-homologous end joining protein LigD); SFP97239.1 (DNA polymerase (family 10)) -> Non-homologous end-joining, and Lig-like, OB-fold domain
SFN17385.1 (Bifunctional non-homologous end joining protein LigD); SFN53179.1 (DNA ligase D, polymerase domain-containing protein); ku (DNA end-binding protein Ku); SFO68217.1 (Bifunctional non-homologous end joining protein LigD); SFO68236.1 (Bifunctional non-homologous end joining protein LigD) -> Non-homologous end-joining
SFN08092.1 (Signal peptidase I Serine peptidase. MEROPS family S26A); rnhB (RNase HII); SFN08132.1 (Protein of unknown function); SFN62762.1 (RNase H); rnhB-2 (RNase HII) -> RNA-DNA hybrid ribonuclease activity, and Signal peptidase, peptidase S26
ung (Uracil-DNA glycosylase); nfo (Endonuclease IV); SFN82996.1 (3-methyladenine DNA glycosylase/8-oxoguanine DNA glycosylase); SFO75954.1 (O-6-methylguanine DNA methyltransferase); SFP24299.1 (Exodeoxyribonuclease-3); ung-2 (Uracil-DNA glycosylase); SFQ07115.1 (methylated-DNA-[protein]-cysteine S-methyltransferase); SFQ07140.1 (DNA-3-methyladenine glycosylase II); SFQ12982.1 (Uncharacterized conserved protein YbbK, DUF523 family); SFQ11373.1 (Uncharacterized HhH-GPD family protein); SFQ11748.1 (Endonuclease III); rho-2 (Transcription termination factor Rho); SFQ43808.1 (Deoxyribonuclease-4); SFQ45927.1 (RNA polymerase sigma factor, sigma-70 family) -> Base excision repair, and Transcription termination factor Rho
ung (Uracil-DNA glycosylase); nfo (Endonuclease IV); SFP24299.1 (Exodeoxyribonuclease-3); ung-2 (Uracil-DNA glycosylase); SFQ11373.1 (Uncharacterized HhH-GPD family protein); SFQ43808.1 (Deoxyribonuclease-4) -> AP endonuclease 2, and Uracil-DNA glycosylase family 1
SFN82996.1 (3-methyladenine DNA glycosylase/8-oxoguanine DNA glycosylase); SFO75954.1 (O-6-methylguanine DNA methyltransferase); SFQ07115.1 (methylated-DNA-[protein]-cysteine S-methyltransferase); SFQ07140.1 (DNA-3-methyladenine glycosylase II); SFQ12982.1 (Uncharacterized conserved protein YbbK, DUF523 family); SFQ45927.1 (RNA polymerase sigma factor, sigma-70 family) -> DNA dealkylation, and Ada-like domain superfamily
SFN07582.1 (Hypothetical protein); mutM (DNA-(apurinic or apyrimidinic site) lyase); SFN12535.1 (Endonuclease-8); SFN12791.1 (ATP dependent helicase, Lhr family); SFO45067.1 (P-loop protein of unknown function); SFO45090.1 (Helicase conserved C-terminal domain-containing protein); SFO45113.1 (ATP-dependent helicase Lhr and Lhr-like helicase); SFO66007.1 (Hypothetical protein); SFO66194.1 (DEAD/DEAH box helicase); SFP10109.1 (formamidopyrimidine-DNA glycosylase); SFQ31941.1 (Iron (metal) dependent repressor, DtxR family); SFQ40337.1 (Hypothetical protein); SFQ46787.1 (formamidopyrimidine-DNA glycosylase) -> MutM-like, N-terminal, and SOS response
SFN07582.1 (Hypothetical protein); mutM (DNA-(apurinic or apyrimidinic site) lyase); SFN12535.1 (Endonuclease-8); SFN12791.1 (ATP dependent helicase, Lhr family); SFP10109.1 (formamidopyrimidine-DNA glycosylase); SFQ46787.1 (formamidopyrimidine-DNA glycosylase) -> MutM-like, N-terminal, and Aspartic peptidase, active site
SFO45067.1 (P-loop protein of unknown function); SFO45090.1 (Helicase conserved C-terminal domain-containing protein); SFO45113.1 (ATP-dependent helicase Lhr and Lhr-like helicase); SFO66007.1 (Hypothetical protein); SFO66194.1 (DEAD/DEAH box helicase); SFQ31941.1 (Iron (metal) dependent repressor, DtxR family) -> Methionine transport, and SOS response
smc (Condensin subunit Smc); pyrG (CTP synthase); SFN26273.1 (ADP-ribose pyrophosphatase); xerD (Integrase/recombinase XerD); SFN26348.1 (Chromosome partitioning protein); SFN26421.1 (Condensin subunit ScpA); SFN26455.1 (Condensin subunit ScpB); SFN26481.1 (23S rRNA pseudouridine2605 synthase); cmk (Cytidylate kinase); der (GTP-binding protein); SFP29682.1 (Chromosome segregation protein Spo0J, contains ParB-like nuclease doma); SFQ00421.1 (DNA replication and repair protein RecN); nadK (NAD+ kinase); SFQ00486.1 (23S rRNA (cytidine1920-2'-O)/16S rRNA (cytidine1409-2'-O)-methyltransf); SFQ00521.1 (Hypothetical protein); SFQ00584.1 (Haloacid Dehalogenase Superfamily Class (subfamily) IIA); SFQ00728.1 (Hypothetical protein); SFQ24033.1 (Chromosome partitioning protein, ParB family); SFQ24055.1 (Chromosome segregation ATPase); rsmG (16S rRNA m(7)G-527 methyltransferase); SFQ24100.1 (Hypothetical protein) -> Mixed, incl. Chromosome partition, and AAA domain
smc (Condensin subunit Smc); pyrG (CTP synthase); SFN26273.1 (ADP-ribose pyrophosphatase); xerD (Integrase/recombinase XerD); SFN26421.1 (Condensin subunit ScpA); SFN26455.1 (Condensin subunit ScpB); SFN26481.1 (23S rRNA pseudouridine2605 synthase); cmk (Cytidylate kinase); der (GTP-binding protein); SFQ00421.1 (DNA replication and repair protein RecN); nadK (NAD+ kinase); SFQ00486.1 (23S rRNA (cytidine1920-2'-O)/16S rRNA (cytidine1409-2'-O)-methyltransf); SFQ00521.1 (Hypothetical protein); SFQ00584.1 (Haloacid Dehalogenase Superfamily Class (subfamily) IIA); SFQ00728.1 (Hypothetical protein) -> Mixed, incl. Chromosome partition, and AAA domain
smc (Condensin subunit Smc); SFN26421.1 (Condensin subunit ScpA); SFN26455.1 (Condensin subunit ScpB); SFN26481.1 (23S rRNA pseudouridine2605 synthase); cmk (Cytidylate kinase); der (GTP-binding protein) -> Mixed, incl. Chromosome partition, and AAA domain
SFQ00421.1 (DNA replication and repair protein RecN); nadK (NAD+ kinase); SFQ00486.1 (23S rRNA (cytidine1920-2'-O)/16S rRNA (cytidine1409-2'-O)-methyltransf); SFQ00584.1 (Haloacid Dehalogenase Superfamily Class (subfamily) IIA); SFQ00728.1 (Hypothetical protein) -> Mixed, incl. AAA domain, and ATP-NAD kinase N-terminal domain
SFN26348.1 (Chromosome partitioning protein); SFP29682.1 (Chromosome segregation protein Spo0J, contains ParB-like nuclease doma); SFQ24033.1 (Chromosome partitioning protein, ParB family); SFQ24055.1 (Chromosome segregation ATPase); rsmG (16S rRNA m(7)G-527 methyltransferase) -> ParB-like nuclease domain, and AAA domain
ftsH (Cell division protease FtsH); SFN18922.1 (Membrane associated serine protease, rhomboid family); SFN18942.1 (AsnC family protein); SFN61573.1 (Golgi phosphoprotein 3 (GPP34)); SFN61595.1 (Hypothetical protein); SFN61624.1 (SPFH domain / Band 7 family protein); SFN61656.1 (MFS transporter, DHA2 family, multidrug resistance protein); SFN61689.1 (Predicted ATPase); SFN79617.1 (SPFH domain / Band 7 family protein); ftsH-2 (Membrane protease FtsH catalytic subunit); htpX-2 (Heat shock protein. Metallo peptidase. MEROPS family M48B); SFO24311.1 (Regulator of protease activity HflC, stomatin/prohibitin superfamily); SFP93940.1 (Hypothetical protein); SFP90055.1 (Membrane associated serine protease, rhomboid family); SFQ04403.1 (Regulator of protease activity HflC, stomatin/prohibitin superfamily); SFQ25902.1 (Membrane associated serine protease, rhomboid family) -> Mixed, incl. Band 7 domain, and Rhomboid family
ftsH (Cell division protease FtsH); SFN18922.1 (Membrane associated serine protease, rhomboid family); SFN18942.1 (AsnC family protein); SFN79617.1 (SPFH domain / Band 7 family protein); ftsH-2 (Membrane protease FtsH catalytic subunit); SFO24311.1 (Regulator of protease activity HflC, stomatin/prohibitin superfamily); SFP93940.1 (Hypothetical protein); SFP90055.1 (Membrane associated serine protease, rhomboid family); SFQ04403.1 (Regulator of protease activity HflC, stomatin/prohibitin superfamily); SFQ25902.1 (Membrane associated serine protease, rhomboid family) -> Rhomboid family, and Stomatin/HflK family
